Complex: Predicted complex OR2S2-SSTR1-UBQLN1-UBQLN4
Organism: Homo sapiens
Complex Portal accession: CPX-20250

Components:
- SSTR1 (Somatostatin receptor type 1, UniProt P30872)
- OR2S2 (Olfactory receptor 2S2, UniProt Q9NQN1)
- UBQLN4 (Ubiquilin-4, UniProt Q9NRR5)
- UBQLN1 (Ubiquilin-1, UniProt Q9UMX0)

hu.MAP: huMAP3_12368.1
Evidence: machine learning method evidence used in automatic assertion (ECO:0008004)